# Taurine and hypotaurine metabolism - Streptomyces cavourensis
KEGG pathway scav00430
Organism: Streptomyces cavourensis (Prokaryotes > Bacteria > Actinomycetota > Streptomyces)
Projected from a reference pathway through KEGG orthologs, so not all of it need apply to this organism.
Class: Metabolism > Metabolism of other amino acids

Phosphate acetyltransferase-acetate kinase pathway, acetyl-CoA => acetate (module M00579, complete in this genome):
(1) Acetyl-CoA <=> Acetyl phosphate. Acetyl-CoA + Orthophosphate <=> CoA + Acetyl phosphate (R00230, EC 2.3.1.8). Catalysed by phosphate acetyltransferase: CVT27_24245.
(2) Acetyl phosphate <=> Acetate. ATP + Acetate <=> ADP + Acetyl phosphate (R00315, EC 2.7.2.1). Catalysed by acetate kinase: CVT27_24240.

Further reactions:
- L-Cysteate => Taurine. L-Cysteate <=> Taurine + CO2 (R01682, EC 4.1.1.15). Catalysed by glutamate decarboxylase: CVT27_14060.
- 2-Oxoglutarate + Taurine => L-Glutamate + Sulfoacetaldehyde. Taurine + 2-Oxoglutarate <=> Sulfoacetaldehyde + L-Glutamate (R01684, EC 2.6.1.55). Catalysed by taurine---2-oxoglutarate transaminase: CVT27_14715.
- L-Glutamate => 2-Oxoglutarate. L-Glutamate + NAD+ + H2O <=> 2-Oxoglutarate + Ammonia + NADH + H+ (R00243, EC 1.4.1.2). Catalysed by glutamate dehydrogenase: CVT27_11505.
- Taurine => 5-L-Glutamyl-taurine. (5-L-Glutamyl)-peptide + Taurine <=> Peptide + 5-L-Glutamyl-taurine (R01687, EC 2.3.2.2). Catalysed by gamma-glutamyltranspeptidase / glutathione hydrolase: ggt (CVT27_28630).
- Taurine => Aminoacetaldehyde + Sulfite. Taurine + 2-Oxoglutarate + Oxygen <=> Sulfite + Aminoacetaldehyde + Succinate + CO2 (R05320, EC 1.14.11.17). Catalysed by taurine dioxygenase: CVT27_20115.
- L-Alanine <=> Pyruvate. L-Alanine + NAD+ + H2O <=> Pyruvate + Ammonia + NADH + H+ (R00396, EC 1.4.1.1). Catalysed by alanine dehydrogenase: ald (CVT27_05515).
- 3-Sulfino-L-alanine => Hypotaurine. 3-Sulfino-L-alanine <=> Hypotaurine + CO2 (R02466, EC 4.1.1.15). Catalysed by glutamate decarboxylase: CVT27_14060.

Modules complete in this genome:
- Phosphate acetyltransferase-acetate kinase pathway, acetyl-CoA => acetate (M00579)
